Protein lipoylation via endogenous pathway in Paenibacillus lentus

Class: Protein modification. Proteins placed by automatic annotation (unreviewed entries).

Sub-pathway: protein N(6)-(lipoyl)lysine from octanoyl-[acyl-carrier-protein]
Step 1 of 2: lipoyl(octanoyl) transferase (EC 2.3.1.181). Genes: lipB (EIM92_13735, A0A3Q8SBQ9)
  octanoyl-[ACP] + L-lysyl-[protein] = N(6)-octanoyl-L-lysyl-[protein] + holo-[ACP] + H(+) [RHEA:17665]
